Fe-Mo cofactor biosynthesis in Anaerobacillus isosaccharinicus

Class: Cofactor biosynthesis. Proteins placed by automatic annotation (unreviewed entries).

Other members. Genes: AWH56_011250 (A0A7S7RDG8)
